Tetrahydrofolate biosynthesis in Chromobacterium sinusclupearum

Class: Cofactor biosynthesis. Proteins placed by automatic annotation (unreviewed entries).

Sub-pathway: 7,8-dihydrofolate from 2-amino-4-hydroxy-6-hydroxymethyl-7,8-dihydropteridine diphosphate and 4-aminobenzoate
Step 2 of 2: tetrahydrofolate synthase (EC 6.3.2.17); dihydrofolate synthase (EC 6.3.2.12). Genes: C2134_19115 (A0A2K4MJ07)
  (6S)-5,6,7,8-tetrahydrofolyl-(gamma-L-Glu)(n) + L-glutamate + ATP = (6S)-5,6,7,8-tetrahydrofolyl-(gamma-L-Glu)(n+1) + ADP + phosphate + H(+) [RHEA:10580]
  7,8-dihydropteroate + L-glutamate + ATP = 7,8-dihydrofolate + ADP + phosphate + H(+) [RHEA:23584]
  (6R)-5,10-methylenetetrahydrofolyl-(gamma-L-Glu)(n) + L-glutamate + ATP = (6R)-5,10-methylenetetrahydrofolyl-(gamma-L-Glu)(n+1) + ADP + phosphate + H(+) [RHEA:51912]
  10-formyltetrahydrofolyl-(gamma-L-Glu)(n) + L-glutamate + ATP = 10-formyltetrahydrofolyl-(gamma-L-Glu)(n+1) + ADP + phosphate + H(+) [RHEA:51904]

Sub-pathway: 5,6,7,8-tetrahydrofolate from 7,8-dihydrofolate
Step 1 of 1: dihydrofolate reductase (EC 1.5.1.3). Genes: C2134_05610 (A0A2K4MR51)
  (6S)-5,6,7,8-tetrahydrofolate + NADP(+) = 7,8-dihydrofolate + NADPH + H(+) [RHEA:15009]

Not placed at a step:
Other members. Genes: folK (C2134_15430, A0A2K4ML20)
